One subsystem of EMBL GEMs Psychromonas hadalis ATCC BAA 638, a genome-scale metabolic model of Psychromonas hadalis ATCC BAA 638: 14 reactions and 19 genes.
The model file names no subsystems; reactions are grouped by the subsystem or pathway that their identifiers have in BiGG, VMH, KEGG or MetaCyc, so a group may be only a fragment of its pathway.

- 2-Demethylmenaquinol 8 + Fumarate -> 2-Demethylmenaquinone 8 + Succinate in the cytosol. Fumarate reductase (EC 1.3.99.1), encoded by WP_022940906.1 and WP_022940907.1 and WP_022940908.1 and WP_022940909.1.
- ATP + Coenzyme A + Succinate <-> ADP + Phosphate + Succinyl-CoA in the cytosol. Succinyl-CoA synthetase (ADP-forming) (EC 6.2.1.5), encoded by WP_022941354.1 and WP_022941355.1.
- Fumarate + H2O <-> L-Malate in the cytosol. Fumarase (EC 4.2.1.2), encoded by WP_022941120.1.
- L-Malate + Nicotinamide adenine dinucleotide <-> H+ + Nicotinamide adenine dinucleotide - reduced + Oxaloacetate in the cytosol. Malate dehydrogenase (EC 1.1.1.37), encoded by WP_022941382.1.
- Acetyl-CoA + H2O + Oxaloacetate -> Citrate + Coenzyme A + H+ in the cytosol. Citrate synthase (EC 2.3.3.3), encoded by WP_022941362.1.
- Citrate <-> Isocitrate in the cytosol. Aconitase (EC 4.2.1.3), encoded by WP_022939950.1.
- Cis-Aconitate + H2O <-> Isocitrate in the cytosol. Aconitase (half-reaction B, Isocitrate hydro-lyase) (EC 4.2.1.3), encoded by WP_022939950.1.
- Isocitrate + Nicotinamide adenine dinucleotide phosphate <-> 2-Oxoglutarate + CO2 + Nicotinamide adenine dinucleotide phosphate - reduced in the cytosol. Isocitrate dehydrogenase (NADP) (EC 1.1.1.42), encoded by WP_022941720.1.
- 2-Oxoglutarate + Coenzyme A + Nicotinamide adenine dinucleotide -> CO2 + Nicotinamide adenine dinucleotide - reduced + Succinyl-CoA in the cytosol. 2-Oxogluterate dehydrogenase (EC 2.3.1.61), encoded by WP_022939944.1 and WP_022941357.1 and WP_028866517.1.
- Citrate <-> Cis-Aconitate + H2O in the cytosol. Aconitase (half-reaction A, Citrate hydro-lyase) (EC 4.2.1.3), encoded by WP_022939950.1.
- L-Malate + Ubiquinone-8 -> Oxaloacetate + Ubiquinol-8 in the cytosol. Malate dehydrogenase (ubiquinone 8 as acceptor), encoded by WP_022942023.1.
- L-Malate + Menaquinone 8 -> Menaquinol 8 + Oxaloacetate in the cytosol. Malate dehydrogenase (menaquinone 8 as acceptor), encoded by WP_022942023.1.
- Fumarate + Menaquinol 8 -> Menaquinone 8 + Succinate in the cytosol. Fumarate reductase, encoded by WP_022940906.1 and WP_022940907.1 and WP_022940908.1 and WP_022940909.1.
- Flavin adenine dinucleotide reduced + Fumarate -> Flavin adenine dinucleotide oxidized + Succinate in the cytosol. Succinate dehydrogenase (EC 1.3.5.1), encoded by WP_022941358.1 and WP_022941359.1 and WP_022941360.1 and WP_028866518.1.

Genes: WP_022939950.1, WP_022939944.1, WP_022941357.1, WP_028866517.1, WP_022941362.1, WP_022940906.1, WP_022940907.1, WP_022940908.1, WP_022940909.1, WP_022941120.1, WP_022941720.1, WP_022941382.1, WP_022942023.1, WP_022941358.1, WP_022941359.1, WP_022941360.1, WP_028866518.1, WP_022941354.1, WP_022941355.1

Subsystem: Citric Acid Cycle